Organism: Gluconobacter morbifer G707. Proteins placed by automatic annotation (unreviewed entries).

Sub-pathway: S-adenosyl-L-methionine from L-methionine
Step 1 of 1: methionine adenosyltransferase (EC 2.5.1.6). Genes: metK (GMO_17440, G6XK15)
  L-methionine + ATP + H2O = S-adenosyl-L-methionine + phosphate + diphosphate [RHEA:21080]

Pathway: S-adenosyl-L-methionine biosynthesis (amino-acid biosynthesis) in Gluconobacter morbifer G707.
